One subsystem of EMBL GEMs Wenxinia marina DSM 24838, a genome-scale metabolic model of Wenxinia marina DSM 24838: 4 reactions and 4 genes.
The model file names no subsystems; reactions are grouped by the subsystem or pathway that their identifiers have in BiGG, VMH, KEGG or MetaCyc, so a group may be only a fragment of its pathway.

1. Glycine C acetyltransferase  irreversible, EC 2.3.1.37
   L-2-Amino-3-oxobutanoate + Coenzyme A → Acetyl-CoA + Glycine  (cytosol)
   Genes: WP_018304012.1

2. HSDx, EC 1.1.1.3
   L-Homoserine + Nicotinamide adenine dinucleotide ⇌ L-Aspartate 4-semialdehyde + H+ + Nicotinamide adenine dinucleotide - reduced  (cytosol)
   Genes: WP_018301161.1

3. L-allo-Threonine Aldolase, EC 4.1.2.5
   L-Allo-threonine → Acetaldehyde + Glycine  (cytosol)
   Genes: WP_018302240.1 or WP_018303063.1

4. Threonine aldolase, EC 4.1.2.5
   L-Threonine → Acetaldehyde + Glycine  (cytosol)
   Genes: WP_018302240.1 or WP_018303063.1

Subsystem: Glycine, serine, alanine, and threonine metabolism